Phytohormone action > auxin > conjugation and degradation > indole-3-acetic acid carboxyl methyltransferase (MES17)
Oryza alta, MapMan bin assignment (PLAZA 5.0)

Identifier: 11.2.3.2
Parent bin: Phytohormone action > auxin > conjugation and degradation

Genes assigned to this bin (4):
- GWHGAZTO062436
- GWHGAZTO013421
- GWHGAZTO013422
- GWHGAZTO010196
